One subsystem of EMBL GEMs Halolactibacillus miurensis DSM 17074, a genome-scale metabolic model of Halolactibacillus miurensis DSM 17074: 6 reactions and 6 genes.
The model file names no subsystems; reactions are grouped by the subsystem or pathway that their identifiers have in BiGG, VMH, KEGG or MetaCyc, so a group may be only a fragment of its pathway.

1. Alanine racemase, EC 5.1.1.1
   L-Alanine <-> D-Alanine  (cytosol)
   Genes: WP_089854034.1

2. L-alanine transaminase, EC 2.6.1.2
   2-Oxoglutarate + L-Alanine <-> L-Glutamate + Pyruvate  (cytosol)
   Genes: WP_089855393.1

3. Aspartate transaminase, EC 2.6.1.1
   2-Oxoglutarate + L-Aspartate <-> L-Glutamate + Oxaloacetate  (cytosol)
   Genes: WP_089854298.1

4. L-asparaginase, EC 3.5.1.38
   L-Asparagine + H2O -> L-Aspartate + Ammonium  (cytosol)
   Genes: WP_062319290.1

5. Asparagine synthase (glutamine-hydrolysing), EC 6.3.5.4
   L-Aspartate + ATP + L-Glutamine + H2O -> AMP + L-Asparagine + L-Glutamate + H+ + Diphosphate  (cytosol)
   Genes: WP_089855595.1

6. L-aspartate oxidase, EC 1.4.3.2
   L-Aspartate + H2O + O2 -> Hydrogen peroxide + Ammonium + Oxaloacetate  (cytosol)
   Genes: WP_089853266.1

Subsystem: Alanine and Aspartate Metabolism